Organism: Mus musculus (translated from human by orthology)

Regulation collected from pathway and interaction resources:
- Myc (Myc proto-oncogene protein) inhibits [this gene product] [SPIKE; PMID 17093053]
- Ar (Androgen receptor) regulates transcription of [this gene product] [HTRIdb; PMID 20610535]
- Foxp3 (Forkhead box protein P3) regulates transcription of [this gene product] [HTRIdb; PMID 20554955]

Target: Wdfy2
Identifier: Q8BUB4
Protein name: WD repeat and FYVE domain-containing protein 2